Organism: Tarenaya hassleriana
Source: MapMan bin assignment (PLAZA 5.0)

Genes assigned to this bin (1):
- THA.LOC104801189

MapMan bin: Photosynthesis > photophosphorylation > cytochrome b6/f complex > Rieske iron-sulfur component PetC
Identifier: 1.1.2.3
Parent bin: Photosynthesis > photophosphorylation > cytochrome b6/f complex
